rosmarinic acid biosynthesis I

Organism: Brassica rapa FPsc
Source: Brapa_fpscCyc enzyme list, placed on PMN pathways by enzyme name (computationally predicted pathway/genome database)

Identifier: PWY-5048
Pathway class: Rosmarinate Biosynthesis
Part of: superpathway of rosmarinic acid biosynthesis
Linked pathways: L-tyrosine -> rosmarinic acid biosynthesis II -> L-tyrosine biosynthesis II
Expected taxonomic range: Tracheophyta
Expected taxonomic range: Tracheophyta
References: PMID 12482446, 12721853, 16133208, 11943155, 5484678, 15284489

Summary (from the reference record of this pathway):
General background: Rosmarinic acid (RA) is an ester of caffeic acid and 3,4-dihydrophenyllactic acid and is widely spread in species of the Lamiaceae and Boraginaceae [PMID 12482446] but also occurs in lower plants such as ferns and hornworts [PMID 12721853]. Beside rosmarinic acid its 3'-O-β-glucoside (rosmarinic acid 3'-O-β-glucoside) has been identified in the hornwort Anthoceros agrestis [PMID 16133208] accumulating up to 1% of the cell dry weight. Other rosmarinic acid derivatives of biological importance are lithospermic acid, a conjugate of rosmarinic acid and caffeic acid, and lithospermic acid B a dimer of rosmarinic acid [PMID 12482446]. The biosynthesis of rosmarinic acid has been extensively studied for two reasons. Rosmarinic acid has been shown to be a useful compound with regard to medicine virtue and as food additive. In addition, RA is considered as a preformed, constitutively accumulated compound involved in the defense against microbes. The other reason was the challenge to unravel the interesting biosynthesis consisting of two parallel biosynthetic pathways that have to be regulated in a coordinated manner [PMID 11943155]. About the pathway: The first report about the biosynthetic route of rosmarinic acid was published in 1970 [PMID 5484678] demonstrating the involvement of two aromatic amino acids, L-tyrosine and L-phenylalanine in the biogenesis of rosmarinate. Since then the entire pathway has been elucidated, mostly in Coleus blumei (syn. Solenostemon scutellarioides - Lamiaceae family) including most of the involved enzymatic steps. Coumaroyl-CoA is one of the essential components being used for the assembly of rosmarinic acid. It is derived from L-phenylalanine in three well characterized enzymatic steps in plants catalyzed by L-phenylalanine-ammonia-lyase (PAL), cinnamic acid 4-hydroxylase (C4H) and 4-coumaric acid-CoA ligase (4CL) (compare phenylpropanoid biosynthesis, initial reactions). Some of those enzymes have been purified from lower plants like hornworts as well [PMID 12721853] indicating that the general biosynthetic route of rosmarinic acid seems to be identical in higher and lower plants. The other metabolic branch contributing to the biosynthesis of RA originates from L-tyrosine resulting in the formation of 4-hydroxyphenyllactate (4HPL). The two moieties of the parallel pathways are connected by rosmarinic acid synthase (RAS) catalyzing a transesterification reaction. The RAS accepted caffeoyl-CoA and 3,4-dihydroxyphenyllactic acid (DHPL) resulting in the formation of rosmarinic acid. It should be noted that only the R(+)-stereoisomer of 3,4-dihydroxyphenyllactic acid is accepted by the RAS. On the other side 4-coumaroyl-CoA and either DHPL or its monohydroxylated isomer, 4-hydroxyphenyllactic acid (pHPL) was converted to their corresponding coumaroyl-hydroxyphenyllactates. The enzymatic capability of RAS and the precedent enzyme hydroxypuruvate reductase [PMID 15284489] to accept different substrates (mono- or dihydroxylated forms of phenyllactates/phenylacetates) prompted the proposition for a potential second biosynthetic route for RA (rosmarinic acid biosynthesis II). The last steps in this pathway are catalyzed by two cytochrome P450 dependent monooxygenases introducing hydroxyl groups to the 3- and 3'-position of 4-coumaroyl-4'-hydroxyphenyllactate [PMID 11943155]. Whereas the 3-hydroxylation of this hydroxycinnamic acid ester has been established the 3'-hydroxylation has yet to be fully characterized.

Steps:
1. L-phenylalanine => trans-cinnamate + ammonium (EC 4.3.1.25, 4.3.1.24; PHENYLALANINE-AMMONIA-LYASE-RXN)
   enzyme: phenylalanine ammonia-lyase, encoded by Brara.D00537, Brara.I03617, Brara.G01580, Brara.B00135, Brara.B00136, Brara.E00793, Brara.E03023, Brara.D01245, Brara.D02252
2. H+ + trans-cinnamate + dioxygen + NADPH => H2O + NADP+ + 4-coumarate (EC 1.14.13.11; TRANS-CINNAMATE-4-MONOOXYGENASE-RXN)
   enzyme: cinnamate 4-hydroxylase, encoded by Brara.D01819, Brara.C01560, Brara.C01561, Brara.E01283, Brara.D01820
3. 4-coumarate + coenzyme A + ATP => (E)-4-coumaroyl-CoA + AMP + diphosphate (EC 6.2.1.12; 4-COUMARATE--COA-LIGASE-RXN)
   enzyme: 4-coumarate--CoA ligase, encoded by Brara.E02089, Brara.G02592, Brara.E02090, Brara.C03824, Brara.E02091, Brara.C03823, Brara.E01620, Brara.I02143
4. (R+)-3-(4-hydroxyphenyl)lactate + (E)-4-coumaroyl-CoA => 4-coumaroyl-4'-hydroxyphenyllactate + coenzyme A (EC 2.3.1.-; RXN-7626)
   no enzyme is linked to this step in the database
5. 4-coumaroyl-4'-hydroxyphenyllactate + a reduced [NADPH-hemoprotein reductase] + dioxygen => 4-coumaroyl-3',4'-dihydroxyphenyllactate + an oxidized [NADPH-hemoprotein reductase] + H2O (EC 1.14.14.-; RXN-7630)
   no enzyme is linked to this step in the database
6. 4-coumaroyl-3',4'-dihydroxyphenyllactate + a reduced [NADPH-hemoprotein reductase] + dioxygen => rosmarinate + an oxidized [NADPH-hemoprotein reductase] + H2O (EC 1.14.14.-; RXN-7631)
   no enzyme is linked to this step in the database
7. 4-coumaroyl-4'-hydroxyphenyllactate + a reduced [NADPH-hemoprotein reductase] + dioxygen => caffeoyl-4'-hydroxyphenyllactate + an oxidized [NADPH-hemoprotein reductase] + H2O (EC 1.14.14.-; RXN-7628)
   no enzyme is linked to this step in the database
   follows step 4
8. caffeoyl-4'-hydroxyphenyllactate + a reduced [NADPH-hemoprotein reductase] + dioxygen => rosmarinate + an oxidized [NADPH-hemoprotein reductase] + H2O (EC 1.14.14.-; RXN-7629)
   no enzyme is linked to this step in the database
9. L-tyrosine + 2-oxoglutarate <=> 3-(4-hydroxyphenyl)pyruvate + L-glutamate (EC 2.6.1.1, 2.6.1.57, 2.6.1.5, 2.6.1.27; TYROSINE-AMINOTRANSFERASE-RXN)
   enzyme: tyrosine aminotransferase, encoded by Brara.I04693, Brara.G02028, Brara.G03736, Brara.E01387, Brara.G02980, Brara.B01410, Brara.B01919, Brara.B01512, Brara.B02505
10. 3-(4-hydroxyphenyl)pyruvate + NAD(P)H + H+ => (R+)-3-(4-hydroxyphenyl)lactate + NAD(P)+ (EC 1.1.1.237; 1.1.1.222-RXN)
   no enzyme is linked to this step in the database

Genes (31): Brara.D00537, Brara.I03617, Brara.G01580, Brara.B00135, Brara.B00136, Brara.E00793, Brara.E03023, Brara.D01245, Brara.D02252, Brara.D01819, Brara.C01560, Brara.C01561, Brara.E01283, Brara.D01820, Brara.E02089, Brara.G02592, Brara.E02090, Brara.C03824, Brara.E02091, Brara.C03823, Brara.E01620, Brara.I02143, Brara.I04693, Brara.G02028, Brara.G03736, Brara.E01387, Brara.G02980, Brara.B01410, Brara.B01919, Brara.B01512, Brara.B02505
